EMBL GEMs Lactobacillus zymae ACA DC 3411: Glycine, serine, alanine, and threonine metabolism
Organism: Lactobacillus zymae ACA DC 3411
3 reactions and 2 genes.
The model file names no subsystems; reactions are grouped by the subsystem or pathway that their identifiers have in BiGG, VMH, KEGG or MetaCyc, so a group may be only a fragment of its pathway.

- L-Homoserine + NAD+ <-> L-Aspartate 4-semialdehyde + H+ + NADH in the cytosol. HSDx (EC 1.1.1.3), encoded by WP_087742037.1.
- L-Allo-threonine -> Acetaldehyde + Glycine in the cytosol. L-allo-Threonine Aldolase (EC 4.1.2.5), encoded by WP_087742245.1.
- L-Threonine -> Acetaldehyde + Glycine in the cytosol. Threonine aldolase (EC 4.1.2.5), encoded by WP_087742245.1.

Genes: WP_087742037.1, WP_087742245.1